CTP biosynthesis via de novo pathway in Roseivirga echinicomitans

Class: Pyrimidine metabolism. Proteins placed by automatic annotation (unreviewed entries).

Sub-pathway: UDP from UMP (UMPK route)
Step 1 of 1: UMP kinase (EC 2.7.4.22). Genes: pyrH (AWN68_05755, A0A150XCT9)
  UMP + ATP = UDP + ADP [RHEA:24400]

Sub-pathway: CTP from UDP
Step 2 of 2: CTP synthase (glutamine hydrolyzing) (EC 6.3.4.2). Genes: pyrG (AWN68_11115, A0A150X3D6)
  UTP + L-glutamine + ATP + H2O = CTP + L-glutamate + ADP + phosphate + 2 H(+) [RHEA:26426]
  UTP + NH4(+) + ATP = CTP + ADP + phosphate + 2 H(+) [RHEA:16597]
  L-glutamine + H2O = L-glutamate + NH4(+) [RHEA:15889]
